Organism: Xenorhabdus szentirmaii DSM 16338. Proteins placed by automatic annotation (unreviewed entries).

Sub-pathway: XMP from IMP
Step 1 of 1: IMP dehydrogenase (EC 1.1.1.205). Genes: guaB (XSR1_320002, W1IYH6)
  IMP + NAD(+) + H2O = XMP + NADH + H(+) [RHEA:11708]

Pathway: XMP biosynthesis via de novo pathway (purine metabolism) in Xenorhabdus szentirmaii DSM 16338.
